Pyridoxine 5'-phosphate biosynthesis in Photobacterium damselae subsp. damselae CIP 102761

Class: Cofactor biosynthesis. Proteins placed by automatic annotation (unreviewed entries).

Sub-pathway: pyridoxine 5'-phosphate from D-erythrose 4-phosphate
Step 1 of 5: erythrose-4-phosphate dehydrogenase (EC 1.2.1.72). Genes: epd (VDA_001240, D0YWJ9)
  D-erythrose 4-phosphate + NAD(+) + H2O = 4-phospho-D-erythronate + NADH + 2 H(+) [RHEA:12056]
Step 2 of 5: 4-phosphoerythronate dehydrogenase (EC 1.1.1.290). Genes: pdxB (VDA_001532, D0YWV9)
  4-phospho-D-erythronate + NAD(+) = (R)-3-hydroxy-2-oxo-4-phosphooxybutanoate + NADH + H(+) [RHEA:18829]
Step 3 of 5: phosphoserine transaminase (EC 2.6.1.52). Genes: serC (VDA_002369, D0YYK6)
  4-(phosphooxy)-L-threonine + 2-oxoglutarate = (R)-3-hydroxy-2-oxo-4-phosphooxybutanoate + L-glutamate [RHEA:16573]
  O-phospho-L-serine + 2-oxoglutarate = 3-phosphooxypyruvate + L-glutamate [RHEA:14329]
Step 4 of 5: 4-hydroxythreonine-4-phosphate dehydrogenase (EC 1.1.1.262). Genes: pdxA (VDA_002976, D0Z0B3)
  4-(phosphooxy)-L-threonine + NAD(+) = 3-amino-2-oxopropyl phosphate + CO2 + NADH [RHEA:32275]
Step 5 of 5: pyridoxine 5'-phosphate synthase (EC 2.6.99.2). Genes: pdxJ (VDA_001265, D0YVY6)
  3-amino-2-oxopropyl phosphate + 1-deoxy-D-xylulose 5-phosphate = pyridoxine 5'-phosphate + phosphate + 2 H2O + H(+) [RHEA:15265]
